A KEGG organism pathway
Organism: Fervidibacillus halotolerans (Prokaryotes > Bacteria > Bacilli > Fervidibacillus)
Genes are placed on KEGG's reference pathway by orthology. The organism may not use every step.
Only part of this genome's gene assignments is listed here.

Genes:
  ffs (OE105_12235): signal recognition particle 4.5S RNA [K01983]
  secA (OE105_10535): preprotein translocase subunit SecA [K03070; EC 7.4.2.8]
  secE (OE105_12670): preprotein translocase subunit SecE [K03073]
  secG (OE105_10125): preprotein translocase subunit SecG [K03075]
  secY (OE105_12850): preprotein translocase subunit SecY [K03076]
  lepB (OE105_05830): signal peptidase I [K03100; EC 3.4.21.89]
  lspA (OE105_06075): signal peptidase II [K03101; EC 3.4.23.36]
  ffh (OE105_05865): signal recognition particle subunit SRP54 [K03106; EC 3.6.5.4]
  ftsY (OE105_05915): fused signal recognition particle receptor [K03110]
  tatA (OE105_02375): sec-independent protein translocase protein TatA [K03116]
  tatA (OE105_13865): sec-independent protein translocase protein TatA [K03116]
  tatC (OE105_00005): sec-independent protein translocase protein TatC [K03118]
  yajC (OE105_07975): preprotein translocase subunit YajC [K03210]
  yidC (OE105_04935): YidC/Oxa1 family membrane protein insertase [K03217]
  spoIIIJ (OE105_12140): YidC/Oxa1 family membrane protein insertase [K03217]
  secDF (OE105_07950): SecD/SecF fusion protein [K12257]

This pathway is Protein export - Fervidibacillus halotolerans.
KEGG pathway fhl03060
Class: Genetic Information Processing > Folding, sorting and degradation
